One subsystem of AGORA2 Lactobacillus sanfranciscensis TMW 1 2137, a genome-scale metabolic model of Lactobacillus sanfranciscensis TMW 1 2137, version 2.01: 12 reactions and 5 genes.
Reactions are grouped by the subsystem they have in other AGORA2 strains.

reaction | equation | compartment | EC | gene rule | PMID
Maltodextrin glucosidase (dextrin) | Dextrin + 5 Water → 6 D-glucose | cytoplasm | 3.2.1.20 | BGL37_RS02330 | -
Maltose phosphorylase | Maltose + hydrogenphosphate ⇌ beta D-Glucose 1-phosphate + D-glucose | cytoplasm | 2.4.1.8 | (BGL37_RS02360 or BGL37_RS04820) and (BGL37_RS04820 or BGL37_RS02360) | -
alpha,alpha-Trehalose:orthophosphate beta-D-glucosyltransferase | hydrogenphosphate + Trehalose ⇌ beta D-Glucose 1-phosphate + D-glucose | cytoplasm | 2.4.1.64 | (BGL37_RS04820 or BGL37_RS02360) and (BGL37_RS02360 or BGL37_RS04820) | -
Isomaltose 6-alpha-D-glucanohydrolase | Water + Isomaltose, Brachiose → 2 D-glucose | cytoplasm | 3.2.1.10 | BGL37_RS02330 | -
Maltodextrin glucosidase (maltoheptaose) | Water + maltoheptaose → D-glucose + Maltohexaose | cytoplasm | 3.2.1.1 | BGL37_RS02330 | -
Maltodextrin glucosidase (maltohexaose) | Water + Maltohexaose → D-glucose + maltopentaose | cytoplasm | 3.2.1.1 | BGL37_RS02330 | -
Maltodextrin glucosidase (maltopentaose) | Water + maltopentaose → D-glucose + Maltotetraose | cytoplasm | 3.2.1.1 | BGL37_RS02330 | -
Maltodextrin glucosidase (maltotetraose) | Water + Maltotetraose → D-glucose + maltotriose | cytoplasm | 3.2.1.1 | BGL37_RS02330 | -
Maltodextrin Glucosidase (Maltotriose) | Water + maltotriose → D-glucose + Maltose | cytoplasm | 3.2.1.20 | BGL37_RS02330 | -
Alpha-Glucosidase | Water + Maltose → 2 D-glucose | cytoplasm | 3.2.1.20 | BGL37_RS02330 | -
maltose O-acetyltransferase | Acetyl-CoA + Maltose ⇌ Acetyl-maltose + Coenzyme A | cytoplasm | 2.3.1.79 | BGL37_RS02640 | -
trehalose 6-phosphate:phosphate b-D-glucosyltransferase | hydrogenphosphate + alpha,alpha-Trehalose 6-phosphate ⇌ D-Glucose 1-phosphate + D-Glucose 6-phosphate | cytoplasm | 2.4.1.216 | BGL37_RS04405 | -

Subsystem: Starch and sucrose metabolism